A KEGG organism pathway
Organism: Chryseolinea soli (Prokaryotes > Bacteria > Bacteroidota > Chryseolinea)
The steps and any description are KEGG's general ones. This genome's genes are matched to them by orthology.

[Reactions]
  L-Tyrosine <=> 3-(4-Hydroxyphenyl)pyruvate. L-Tyrosine + 2-Oxoglutarate <=> 3-(4-Hydroxyphenyl)pyruvate + L-Glutamate (R00734, EC 2.6.1.1, 2.6.1.9). Catalysed by aspartate aminotransferase: D4L85_10700; histidinol-phosphate aminotransferase: D4L85_20895, hisC (D4L85_29425).
  Prephenate => 3-(4-Hydroxyphenyl)pyruvate. Prephenate + NAD+ <=> 3-(4-Hydroxyphenyl)pyruvate + CO2 + NADH + H+ (R01728, EC 1.3.1.12). Catalysed by prephenate dehydrogenase: D4L85_12725.

The pathway described above: Novobiocin biosynthesis - Chryseolinea soli
KEGG pathway chk00401
Class: Metabolism > Biosynthesis of other secondary metabolites
